MapMan bin: Cytoskeleton organisation > microtubular network > microtubule Tubulin heterodimer formation > gamma-Tubulin Ring Complex (gamma-TuRC) > component GCP4
Species: Malus domestica
Database: MapMan bin assignment (PLAZA 5.0)
Identifier: 20.1.2.1.4
Parent bin: Cytoskeleton organisation > microtubular network > microtubule Tubulin heterodimer formation > gamma-Tubulin Ring Complex (gamma-TuRC)

Genes assigned to this bin (2):
- MD03G1288900
- MD11G1309000
